A KEGG organism pathway
Organism: Candidatus Bathyarchaeota archaeon BA2 (Prokaryotes > Archaea > Bathyarchaeota > unclassified Bathyarchaeota)
The steps and any description are KEGG's general ones. This genome's genes are matched to them by orthology.
Only part of this genome's gene assignments is listed here.

[Reactions]
* 3-Oxopalmitoyl-CoA <=> Tetradecanoyl-CoA + Acetyl-CoA. Tetradecanoyl-CoA + Acetyl-CoA <=> CoA + 3-Oxopalmitoyl-CoA (R03991, EC 2.3.1.16). Catalysed by acetyl-CoA acyltransferase: AOA66_0868.
* 3-Oxotetradecanoyl-CoA <=> Lauroyl-CoA + Acetyl-CoA. Lauroyl-CoA + Acetyl-CoA <=> CoA + 3-Oxotetradecanoyl-CoA (R03858, EC 2.3.1.16). Catalysed by acetyl-CoA acyltransferase: AOA66_0868.
* 3-Oxododecanoyl-CoA <=> Decanoyl-CoA + Acetyl-CoA. Decanoyl-CoA + Acetyl-CoA <=> CoA + 3-Oxododecanoyl-CoA (R04742, EC 2.3.1.16). Catalysed by acetyl-CoA acyltransferase: AOA66_0868.
* 3-Oxodecanoyl-CoA <=> Octanoyl-CoA + Acetyl-CoA. Octanoyl-CoA + Acetyl-CoA <=> CoA + 3-Oxodecanoyl-CoA (R03778, EC 2.3.1.16). Catalysed by acetyl-CoA acyltransferase: AOA66_0868.
* 3-Oxooctanoyl-CoA <=> Hexanoyl-CoA + Acetyl-CoA. Hexanoyl-CoA + Acetyl-CoA <=> CoA + 3-Oxooctanoyl-CoA (R04747, EC 2.3.1.16). Catalysed by acetyl-CoA acyltransferase: AOA66_0868.
* 3-Oxohexanoyl-CoA <=> Butanoyl-CoA + Acetyl-CoA. Acetyl-CoA + Butanoyl-CoA <=> CoA + 3-Oxohexanoyl-CoA (R01177, EC 2.3.1.16, 2.3.1.9). Catalysed by acetyl-CoA C-acetyltransferase: AOA66_0391; acetyl-CoA acyltransferase: AOA66_0868.
* Acetoacetyl-CoA <=> Acetyl-CoA. 2 Acetyl-CoA <=> CoA + Acetoacetyl-CoA (R00238, EC 2.3.1.16, 2.3.1.9). Catalysed by acetyl-CoA C-acetyltransferase: AOA66_0391; acetyl-CoA acyltransferase: AOA66_0868.
* Hexadecanoic acid <=> Palmitoyl-CoA. ATP + Hexadecanoic acid + CoA <=> AMP + Palmitoyl-CoA + Diphosphate (R01280, EC 6.2.1.3). Catalysed by long-chain-fatty-acid---CoA ligase: acsA_2 (AOA66_0486).

Name of this pathway: Fatty acid degradation - Candidatus Bathyarchaeota archaeon BA2
KEGG pathway barb00071
Class: Metabolism > Lipid metabolism

[Modules complete in this genome]
* beta-Oxidation, acyl-CoA synthesis (M00086)
